4 hydroxyphenylacetate catabolism in Streptomyces catenulae NRRL B 2342
Subsystem of EMBL GEMs Streptomyces catenulae NRRL B 2342, a genome-scale metabolic model of Streptomyces catenulae NRRL B 2342. It holds 5 reactions and 6 genes.
The model file names no subsystems; reactions are grouped by the subsystem or pathway that their identifiers have in BiGG, VMH, KEGG or MetaCyc, so a group may be only a fragment of its pathway.

reaction | equation | compartment | EC | gene rule | PMID
HPA3MO: 4 hydroxyphenylacetate 3 monooxygenase nadh | H+ + NADH + O2 + 4-Hydroxyphenylacetate => H2O + NAD+ + 3-4-Dihydroxyphenylacetate | cytosol | 1.14.14.9 | WP_030286090.1 | -
DHPDO: 3 4 dihydroxyphenylacetate 2 3 dioxygenase | O2 + 3-4-Dihydroxyphenylacetate => H+ + 2-Hydroxy-5-carboxymethylmuconate-Semialdehyde | cytosol | 1.13.11.15 | - | -
CMCMSAD: 4 carboxy 2 hydroxymuconate 6 semialdehyde dehydrogenase | H2O + NAD+ + 2-Hydroxy-5-carboxymethylmuconate-Semialdehyde => 2 H+ + NADH + 5-Carboxymethyl-2-hydroxymuconate | cytosol | 1.2.1.60 | WP_030286670.1 or WP_030287754.1 | -
CMHMI: 5 carboxymethyl 2 hydroxymuconate delta isomerase | 5-Carboxymethyl-2-hydroxymuconate => 5-Carboxy-2-oxohept-3-enedioate | cytosol | 5.3.3.10 | - | -
OPTCCL: 5 carboxy 2 oxohept 3 enedioate decarboxylation | H+ + 5-Carboxy-2-oxohept-3-enedioate => CO2 + 2-Hydroxyhepta-2-4-dienedioate | cytosol | - | WP_030281141.1 or WP_030283303.1 or WP_030283718.1 | -